AGORA2 Erysipelatoclostridium ramosum ERR2221239: Reactions with no subsystem
Organism: Erysipelatoclostridium ramosum ERR2221239
4 reactions and 8 genes.

1. ATP synthase (four protons for one ATP), EC 3.6.3.14
   ADP [cytosol] + 4 H+ [extracellular space] + phosphate [cytosol] -> ATP [cytosol] + H2O [cytosol] + 3 H+ [cytosol]
   Genes: ERR2221239.contigs.RAST.CDS.1473 and ERR2221239.contigs.RAST.CDS.1472 and unknown gene and ERR2221239.contigs.RAST.CDS.1475 and unknown gene and ERR2221239.contigs.RAST.CDS.1474 and unknown gene and ERR2221239.contigs.RAST.CDS.1476 and unknown gene

2. cytochrome oxidase bd (ubiquinol-8: 2 protons), EC 1.10.3.14
   2 H+ [cytosol] + 0.5 O2 [cytosol] + Ubiquinol-8 [cytosol] -> H2O [cytosol] + 2 H+ [extracellular space] + Ubiquinone-8 [cytosol]
   Genes: unknown genes and (ERR2221239.contigs.RAST.CDS.978 or ERR2221239.contigs.RAST.CDS.2012) and ERR2221239.contigs.RAST.CDS.2011 and unknown gene

3. frdo, EC 1.18.1.2
   Reduced ferredoxin + NADP+ -> Oxidized ferredoxin + H+ + NADPH  (cytosol)

4. bio1
   0.0030965 10-Formyltetrahydrofolate + 0.0030965 2-Demethylmenaquinone 8 + 0.0030965 5-Methyltetrahydrofolate + 0.0030965 acyl carrier protein + 0.025011 Peptidoglycan polymer (n subunits) + 0.0030965 Adenosylcobalamin + 0.42793 L-alanine + 0.0030965 S-Adenosyl-L-methionine + 0.2467 L-arginine + 0.20083 L-asparagine + 0.20083 L-aspartate + 40.1102 ATP + 0.0030965 calcium(2+) + 0.0030965 Chloride + 0.010648 cardiolipin (tetraoctadecanoyl, n-C18:0) + 0.010648 cardiolipin (14-methyl-hexadecanoyl, anteiso-C17) + 0.010648 cardiolipin (15-methyl-hexadecanoyl, iso-C17) + 0.0030965 CoA + 0.0030965 Co2+ + 0.084104 CTP + 0.0030965 Cu2+ + 0.076147 L-cysteine + 0.022021 dATP + 0.010027 dCTP + 0.010027 dGTP + DNA replication + 0.022021 dTTP + 0.0030965 FAD + 0.0030965 Fe2+ + 0.0030965 Fe3+ + 0.21909 L-glutamine + 0.21909 L-glutamate + 0.50987 Glycine + 0.001806 glycerol teichoic acid (n=45), linked, unsubstituted + 0.001806 glycerol teichoic acid (n=45), linked, D-ala substituted + 0.001806 glycerol teichoic acid (n=45), linked, glucose substituted + 0.0030965 Reduced glutathione + 0.13541 GTP + 35.5403 H2O + 0.079264 L-histidine + 0.2418 L-isoleucine + 0.0030965 potassium + 0.37539 L-leucine + 0.28544 L-lysine + 0.1278 L-methionine + 0.0030965 magnesium + 0.0030965 Mn2+ + 0.0030965 Menaquinone 8 + 0.0030965 NAD+ + 0.0030965 NADP+ + 0.010648 phosphatidylethanolamine (dioctadecanoyl, n-C18:0) + 0.010648 Phosphatidylethanolamine (14-methyl-hexadecanoyl, anteiso-C17) + 0.010648 Phosphatidylethanolamine (15-methyl-hexadecanoyl, iso-C17) + 0.010648 Phosphatidylglycerol (dioctadecanoyl, n-C18:0) + 0.010648 Phosphatidylglycerol (14-methyl-hexadecanoyl, anteiso-C17) + 0.010648 Phosphatidylglycerol (15-methyl-hexadecanoyl, iso-C17) + 0.15452 L-phenylalanine + 0.0030965 Protoheme + 0.18435 L-proline + Protein biosynthesis + 0.0030965 Putrescine + 0.0030965 Pyridoxal 5-phosphate + 0.0030965 Ubiquinone-8 + 0.0030965 Riboflavin + RNA transcription + 0.17946 L-serine + 0.0030965 Siroheme + 0.0030965 sulfate + 0.0030965 Spermidine + 0.001885 minor teichoic acid (acetylgalactosamine glucose phosphate, n=30) + 0.001806 teichuronic acid (GlcA + GalNac, 45 repeating unit) + 0.0030965 5,6,7,8-Tetrahydrofolate + 0.0030965 Thiamine diphosphate + 0.21107 L-threonine + 0.047202 L-tryptophan + 0.12068 L-tyrosine + 0.025011 Undecaprenyl diphosphate + 0.001806 UDP-D-glucuronate + 0.090832 UTP + 0.35223 L-valine + 0.0030965 Zinc -> 0.025011 Peptidoglycan polymer (n-1 subunits) + 40 ADP + 0.0030965 apoprotein + Produced biomass + 0.0030965 Cobinamide + 0.0030965 5,6-Dimethylbenzimidazole + 40 H+ + 39.9969 phosphate + 0.48461 Diphosphate  (cytosol)

Genes: ERR2221239.contigs.RAST.CDS.1473, ERR2221239.contigs.RAST.CDS.1472, ERR2221239.contigs.RAST.CDS.1475, ERR2221239.contigs.RAST.CDS.1474, ERR2221239.contigs.RAST.CDS.1476, ERR2221239.contigs.RAST.CDS.978, ERR2221239.contigs.RAST.CDS.2012, ERR2221239.contigs.RAST.CDS.2011